MapMan bin: Coenzyme metabolism > prenylquinone biosynthesis > solanesyl diphosphate synthase activities > trans-long-chain prenyl diphosphate synthase (PPPS)
Species: Solanum lycopersicum
Database: MapMan bin assignment (MapMan store resource 539)
Identifier: 7.8.2.2
Parent bin: Coenzyme metabolism > prenylquinone biosynthesis > solanesyl diphosphate synthase activities

Genes assigned to this bin (1):
- GPS (geranyl pyrophosphate synthase)
